7,8-dihydroneopterin triphosphate biosynthesis in Thiocystis violascens DSM 198

Class: Cofactor biosynthesis. Proteins placed by automatic annotation (unreviewed entries).

Sub-pathway: 7,8-dihydroneopterin triphosphate from GTP
Step 1 of 1: GTP cyclohydrolase I (EC 3.5.4.16). Genes: folE (Thivi_0994, I3Y7Q9), folE2 (Thivi_4013, I3YFS9)
  GTP + H2O = 7,8-dihydroneopterin 3'-triphosphate + formate + H(+) [RHEA:17473]
